D-alanine biosynthesis in Xanthomonas hyacinthi

Class: Amino-acid biosynthesis. Proteins placed by automatic annotation (unreviewed entries).

Sub-pathway: D-alanine from L-alanine
Step 1 of 1: alanine racemase (EC 5.1.1.1). Genes: alr (XhyaCFBP1156_13505, A0A2S7EUL9)
  L-alanine = D-alanine [RHEA:20249]
